Protein lipoylation via exogenous pathway in Hujiaoplasma nucleasis

Class: Protein modification. Proteins placed by automatic annotation (unreviewed entries).

Sub-pathway: protein N(6)-(lipoyl)lysine from lipoate
Step 1 of 2: lipoate--protein ligase (EC 6.3.1.20). Genes: HF295_01020 (A0A7L6MZT7)
  L-lysyl-[lipoyl-carrier protein] + (R)-lipoate + ATP = N(6)-[(R)-lipoyl]-L-lysyl-[lipoyl-carrier protein] + AMP + diphosphate + H(+) [RHEA:49288]

Not placed at a step:
Other members. Genes: HF295_04810 (A0A7L6N4P8)
